L-tryptophan degradation via kynurenine pathway in Microcaecilia unicolor

Class: Amino-acid degradation. Proteins placed by automatic annotation (unreviewed entries).

Sub-pathway: L-kynurenine from L-tryptophan
Step 1 of 2: tryptophan 2,3-dioxygenase (EC 1.13.11.11). Genes: TDO2 (A0A6P7X287)
  L-tryptophan + O2 = N-formyl-L-kynurenine [RHEA:24536]
Step 2 of 2: arylformamidase (EC 3.5.1.9). Genes: LOC115473577 (A0A6P7YHT8)
  N-formyl-L-kynurenine + H2O = L-kynurenine + formate + H(+) [RHEA:13009]
